EMBL GEMs Kocuria kristinae NBRC 15354: Aromatic Compound degradation
Organism: Kocuria kristinae NBRC 15354
3 reactions and 1 gene.
The model file names no subsystems; reactions are grouped by the subsystem or pathway that their identifiers have in BiGG, VMH, KEGG or MetaCyc, so a group may be only a fragment of its pathway.

- CoA + 4 H+ + O-Succinylbenzoyl-CoA ⇌ Succinyl-CoA + Benzoyl-CoA in the cytosol. Benzoylsuccinyl-CoA thiolase, no gene assigned.
- 4 H+ + Succinyl-CoA + Benzoate ⇌ Succinate + Benzoyl-CoA in the cytosol. Succinyl:benzoate CoA transferase, encoded by WP_061225483.1.
- 4-Hydroxybenzoate + Succinyl-CoA ⇌ Succinate + 4 hydroxybenoyl CoA in the cytosol. Succinyl:4-hydroxybenzoate CoA transferase, encoded by WP_061225483.1.